One subsystem of EMBL GEMs Calditerrivibrio nitroreducens DSM 19672, a genome-scale metabolic model of Calditerrivibrio nitroreducens DSM 19672: 9 reactions and 10 genes.
The model file names no subsystems; reactions are grouped by the subsystem or pathway that their identifiers have in BiGG, VMH, KEGG or MetaCyc, so a group may be only a fragment of its pathway.

1. Histidinol-phosphatase, EC 3.1.3.15
   H2O + L-Histidinol phosphate -> L-Histidinol + Phosphate  (cytosol)
   Genes: WP_013451390.1

2. Histidinol dehydrogenase, EC 1.1.1.23
   H2O + L-Histidinol + 2 NAD+ -> 3 H+ + L-Histidine + 2 NADH  (cytosol)
   Genes: WP_013451397.1

3. Phosphoribosylpyrophosphate synthetase, EC 2.7.6.1
   ATP + Alpha-D-Ribose 5-phosphate <-> AMP + H+ + 5-Phospho-alpha-D-ribose 1-diphosphate  (cytosol)
   Genes: WP_013450369.1

4. ATP phosphoribosyltransferase, EC 2.4.2.17
   ATP + 5-Phospho-alpha-D-ribose 1-diphosphate -> Diphosphate + 1-(5-Phosphoribosyl)-ATP  (cytosol)
   Genes: WP_013450428.1

5. Phosphoribosyl-ATP pyrophosphatase, EC 3.6.1.31
   H2O + 1-(5-Phosphoribosyl)-ATP -> H+ + Diphosphate + 1-(5-Phosphoribosyl)-AMP  (cytosol)
   Genes: WP_013450395.1 or WP_013451584.1

6. Phosphoribosyl-AMP cyclohydrolase, EC 3.5.4.19
   H2O + 1-(5-Phosphoribosyl)-AMP -> 1-(5-Phosphoribosyl)-5-[(5-phosphoribosylamino)methylideneamino]imidazole-4-carboxamide  (cytosol)
   Genes: WP_013450395.1 or WP_013451584.1

7. 1-(5-phosphoribosyl)-5-[(5-phosphoribosylamino)methylideneamino)imidazole-4-carboxamide isomerase, EC 5.3.1.16
   1-(5-Phosphoribosyl)-5-[(5-phosphoribosylamino)methylideneamino]imidazole-4-carboxamide <-> 5-[(5-phospho-1-deoxyribulos-1-ylamino)methylideneamino]-1-(5-phosphoribosyl)imidazole-4-carboxamide  (cytosol)
   Genes: WP_013452049.1

8. Imidazole-glycerol-3-phosphate synthase, EC 4.1.3.-
   L-Glutamine + 5-[(5-phospho-1-deoxyribulos-1-ylamino)methylideneamino]-1-(5-phosphoribosyl)imidazole-4-carboxamide -> 5-Amino-1-(5-Phospho-D-ribosyl)imidazole-4-carboxamide + D-erythro-1-(Imidazol-4-yl)glycerol 3-phosphate + L-Glutamate + H+  (cytosol)
   Genes: WP_013450396.1 and WP_013452050.1

9. Imidazoleglycerol-phosphate dehydratase, EC 4.2.1.19
   D-erythro-1-(Imidazol-4-yl)glycerol 3-phosphate -> H2O + 3-(Imidazol-4-yl)-2-oxopropyl phosphate  (cytosol)
   Genes: WP_013452051.1

Subsystem: Histidine metabolism